One subsystem of Gut microbiome atlas model msp_1987, a genome-scale metabolic model of unclassified Muribaculaceae (metagenomic species pangenome msp_1987): 10 reactions.
The model file names no subsystems; reactions are grouped by the subsystem or pathway that their identifiers have in BiGG, VMH, KEGG or MetaCyc, so a group may be only a fragment of its pathway.

reaction | equation | compartment | EC | gene rule | PMID
L-Serine hydro-lyase (adding indoleglycerol-phosphate) | L-Serine + indol → H2O + L-Tryptophan | cytosol | 4.2.1.20 | - | -
Phosphoenolpyruvate:D-erythrose-4-phosphate | H2O + Phosphoenolpyruvate + D-Erythrose4-phosphate → Phosphate + H+ + DAHP | cytosol | 2.5.1.54, 4.1.2.15 | - | -
2-Dehydro-3-deoxy-D-arabino-heptonate 7-phosphate phosphate-lyase | DAHP → Phosphate + H+ + 5-Dehydroquinate | cytosol | 4.2.3.4, 4.6.1.3 | - | -
3-Dehydroquinate hydro-lyase | 5-Dehydroquinate → H2O + 3-Dehydroshikimate | cytosol | 4.2.1.10 | - | -
Shikimate:NADP+ 5-oxidoreductase | NADP + Shikimate ⇌ NADPH + H+ + 3-Dehydroshikimate | cytosol | 1.1.1.25, 1.1.1.282 | - | -
(1S,2R)-1-C-(indol-3-yl)glycerol 3-phosphate | Glyceraldehyde3-phosphate + indol → Indoleglycerol phosphate | cytosol | 4.1.2.8, 4.2.1.20 | - | -
ATP:shikimate 3-phosphotransferase | ATP + Shikimate → ADP + 3-phosphoshikimate | cytosol | 2.7.1.71 | - | -
Phosphoenolpyruvate:3-phosphoshikimate | Phosphoenolpyruvate + 3-phosphoshikimate ⇌ Phosphate + H+ + 5-O--1-Carboxyvinyl-3-phosphoshikimate | cytosol | 2.5.1.19 | - | -
5-O-(1-Carboxyvinyl)-3-phosphoshikimate phosphate-lyase | 5-O--1-Carboxyvinyl-3-phosphoshikimate → Phosphate + H+ + Chorismate | cytosol | 4.2.3.5 | - | -
Chorismate pyruvatemutase | Chorismate → Prephenate | cytosol | 5.4.99.5 | - | -

Subsystem: Phenylalanine, tyrosine and tryptophan biosynthesis